# Fc gamma R-mediated phagocytosis - Phascolarctos cinereus (koala)
KEGG pathway pcw04666
Organism: Phascolarctos cinereus (koala) (Eukaryotes > Animals > Mammals > other Metatheria)
Genes are placed on KEGG's reference pathway by orthology. The organism may not use every step.
Class: Organismal Systems > Immune system

Phagocytosis plays an essential role in host-defense mechanisms through the uptake and destruction of infectious pathogens. Specialized cell types including macrophages, neutrophils, and monocytes take part in this process in higher organisms. After opsonization with antibodies (IgG), foreign extracellular materials are recognized by Fc gamma receptors. Cross-linking of Fc gamma receptors initiates a variety of signals mediated by tyrosine phosphorylation of multiple proteins, which lead through the actin cytoskeleton rearrangements and membrane remodeling to the formation of phagosomes. Nascent phagosomes undergo a process of maturation that involves fusion with lysosomes. The acquisition of lysosomal proteases and release of reactive oxygen species are crucial for digestion of engulfed materials in phagosomes.

Interactions and regulation (reference wiring, genes placed by orthology):
- Key: -> activation, -| inhibition, => induced expression, =| repressed expression, --- binding, -+- dissociation, ..> indirect effect, -/- lost interaction, ... state change.
- PTPRC/110204354 [PTPRC] -> HCK/LYN (dephosphorylation)
- HCK/LYN -> LOC110209907/LOC110209911; LOC110209910; GAB2 (phosphorylation)
- GAB2 --- PIK3CD group (PIK3CD, PIK3CA, PIK3CB, PIK3R3, PIK3R1, PIK3R2)
- PIK3CD group -> PLCG1/PLCG2 (binding/association)
- PIK3CD group -> the complex of DNM2 + AMPH/BIN1 (indirect effect)
- PIK3CD group -> Phosphatidylinositol-3,4,5-trisphosphate
- Phosphatidylinositol-3,4,5-trisphosphate --- PLCG1/PLCG2
- Phosphatidylinositol-3,4,5-trisphosphate -> PLD2/PLD1; AKT2/AKT1/AKT3
- Phosphatidylinositol-3,4,5-trisphosphate -> MYO10 (indirect effect)
- AKT2/AKT1/AKT3 -> RPS6KB2/RPS6KB1
- PLCG1/PLCG2 -> D-myo-Inositol 1,4,5-trisphosphate; Diacylglycerol
- Diacylglycerol -> PRKCD/PRKCE
- PRKCD/PRKCE -| MARCKS/MARCKSL1 (phosphorylation)
- PRKCD/PRKCE -> RAF1; PLA2G6
- RAF1 -> MAP2K1 (phosphorylation)
- MAP2K1 -> MAPK1/MAPK3 (phosphorylation)
- MAPK1/MAPK3 -> PLA2G4A group (PLA2G4A, PLA2G4C, PLA2G4D, PLA2G4B, PLA2G4F, PLA2G4E)
- PLA2G4A group -> Arachidonate
- PLA2G6 -> Arachidonate
- PLD2/PLD1 -> SPHK1/SPHK2
- PLD2/PLD1 -> Phosphatidate
- Phosphatidate -> PIP5K1C/PIP5K1B/110216678 [PIP5K]; PLPP3/PLPP1/PLPP2
- PLPP3/PLPP1/PLPP2 -> Diacylglycerol
- PIP5K1C/PIP5K1B/110216678 [PIP5K] -> 1-Phosphatidyl-D-myo-inositol 4,5-bisphosphate
- 1-Phosphatidyl-D-myo-inositol 4,5-bisphosphate --- GSN/SCIN (indirect effect)
- 1-Phosphatidyl-D-myo-inositol 4,5-bisphosphate -> WAS
- WAS -> ACTR2 group (ACTR2, ACTR3, ACTR3B, ARPC5L, ARPC5, ARPC4, ARPC3, ARPC1A, ARPC1B, ARPC2)
- SPHK1/SPHK2 -> Sphingosine 1-phosphate
- LOC110209910 --- SYK
- LOC110209910 --- CRKL/CRK (indirect effect)
- SYK -> PIK3CD group; PLCG1/PLCG2 (phosphorylation)
- SYK -> PLD2/PLD1; ARF6; VAV1/VAV2/VAV3 (indirect effect)
- ARF6 -> PLD2/PLD1; PIP5K1C/PIP5K1B/110216678 [PIP5K]
- VAV1/VAV2/VAV3 -> RAC1/RAC2
- VAV1/VAV2/VAV3 -> CDC42 (indirect effect)
- CDC42 -> the complex of WAS + VASP
- RAC1/RAC2 -> PIP5K1C/PIP5K1B/110216678 [PIP5K]; PAK1
- RAC1/RAC2 -> WASF1 group (WASF1, WASF2, WASF3, LOC110193066, LOC110200008); ARF6 (indirect effect)
- WASF1 group -> ACTR2 group
- PAK1 -> LIMK1/LIMK2 (phosphorylation)
- LIMK1/LIMK2 -| CFL1 group (CFL1, CFL2, 110193990 [CFL], 110214261 [CFL]) (phosphorylation)
- CRKL/CRK -> DOCK1 (binding/association)
- DOCK1 -> RAC1/RAC2
- LOC110209907/LOC110209911 --- SYK
- LOC110209907/LOC110209911 --- CRKL/CRK (indirect effect)
- 110209906 [FCGR2B] --- INPP5D/INPPL1
- LAT --- PIK3CD group
- LOC110214297/LOC110214304 -> LOC110209907/LOC110209911; LOC110209910 (binding/association)
- Calcium cation -> PRKCA/PRKCB/PRKCG; GSN/SCIN
- PRKCA/PRKCB/PRKCG -> PLA2G6; NCF1
- ASAP3/ASAP2/ASAP1 -> ARF6

Genes:
- PIP5K1C (110196103): phosphatidylinositol 4-phosphate 5-kinase type-1 gamma isoform X1 [K00889; EC 2.7.1.68]
- 110216678: 1-phosphatidylinositol-4-phosphate 5-kinase [K00889; EC 2.7.1.68]
- PIP5K1B (110218825): phosphatidylinositol 4-phosphate 5-kinase type-1 beta isoform X1 [K00889; EC 2.7.1.68]
- PIK3CD (110199476): phosphatidylinositol 4,5-bisphosphate 3-kinase catalytic subunit delta isoform [K00922; EC 2.7.1.153]
- PIK3CA (110204454): phosphatidylinositol 4,5-bisphosphate 3-kinase catalytic subunit alpha isoform [K00922; EC 2.7.1.153]
- PIK3CB (110208219): phosphatidylinositol 4,5-bisphosphate 3-kinase catalytic subunit beta isoform isoform X1 [K00922; EC 2.7.1.153]
- PLPP3 (110201323): phospholipid phosphatase 3 [K01080; EC 3.1.3.4, 3.1.3.113, 3.1.3.114, 3.1.3.115]
- PLPP1 (110215613): phospholipid phosphatase 1 isoform X1 [K01080; EC 3.1.3.4, 3.1.3.113, 3.1.3.114, 3.1.3.115]
- PLPP2 (110223464): phospholipid phosphatase 2 [K01080; EC 3.1.3.4, 3.1.3.113, 3.1.3.114, 3.1.3.115]
- PLD2 (110194332): phospholipase D2 isoform X1 [K01115; EC 3.1.4.4]
- PLD1 (110204050): phospholipase D1 isoform X1 [K01115; EC 3.1.4.4]
- PLCG1 (110216705): 1-phosphatidylinositol 4,5-bisphosphate phosphodiesterase gamma-1 isoform X1 [K01116; EC 3.1.4.11]
- PIK3R3 (110209293): phosphatidylinositol 3-kinase regulatory subunit gamma [K02649]
- PIK3R1 (110216530): phosphatidylinositol 3-kinase regulatory subunit alpha isoform X1 [K02649]
- PIK3R2 (110223395): phosphatidylinositol 3-kinase regulatory subunit beta [K02649]
- PRKCA (110218307): protein kinase C alpha type [K02677; EC 2.7.11.13]
- INPP5D (110198022): phosphatidylinositol 3,4,5-trisphosphate 5-phosphatase 1 isoform X1 [K03084; EC 3.1.3.86]
- RAF1 (110204892): RAF proto-oncogene serine/threonine-protein kinase isoform X1 [K04366; EC 2.7.11.1]
- MAP2K1 (110205943): dual specificity mitogen-activated protein kinase kinase 1 [K04368; EC 2.7.12.2]
- MAPK1 (110215167): LOW QUALITY PROTEIN: mitogen-activated protein kinase 1 [K04371; EC 2.7.11.24]
- MAPK3 (110221918): mitogen-activated protein kinase 3 [K04371; EC 2.7.11.24]
- RAC1 (110193513): ras-related C3 botulinum toxin substrate 1 isoform X1 [K04392]
- CDC42 (110206033): cell division control protein 42 homolog isoform X1 [K04393]
- PAK1 (110210535): LOW QUALITY PROTEIN: serine/threonine-protein kinase PAK 1 [K04409; EC 2.7.11.1]
- CRKL (110215191): crk-like protein [K04438]
- CRK (110222129): adapter molecule crk isoform X1 [K04438]
- AKT2 (110202713): RAC-beta serine/threonine-protein kinase [K04456; EC 2.7.11.1]
- AKT1 (110203042): LOW QUALITY PROTEIN: RAC-alpha serine/threonine-protein kinase [K04456; EC 2.7.11.1]
- AKT3 (110205475): RAC-gamma serine/threonine-protein kinase isoform X1 [K04456; EC 2.7.11.1]
- RPS6KB2 (110195494): ribosomal protein S6 kinase beta-2 isoform X1 [K04688; EC 2.7.11.1]
- RPS6KB1 (110212045): ribosomal protein S6 kinase beta-1 isoform X1 [K04688; EC 2.7.11.1]
- SPHK1 (110219386): sphingosine kinase 1 isoform X1 [K04718; EC 2.7.1.91]
- SPHK2 (110219899): sphingosine kinase 2 [K04718; EC 2.7.1.91]
- VAV1 (110197377): proto-oncogene vav isoform X1 [K05730]
- VAV2 (110205369): guanine nucleotide exchange factor VAV2 isoform X1 [K05730]
- VAV3 (110217767): guanine nucleotide exchange factor VAV3 [K05730]
- LIMK1 (110221244): LIM domain kinase 1 [K05743; EC 2.7.11.1]
- LIMK2 (110215131): LIM domain kinase 2 [K05744; EC 2.7.11.1]
- WAS (110201059): LOW QUALITY PROTEIN: wiskott-Aldrich syndrome protein [K05747]
- WASF2 (110206152): WAS protein family, member 2 [K05748]
- WASF1 (110222862): WAS protein family, member 1 [K05753]
- ARPC5L (110194930): actin related protein 2/3 complex, subunit 5 [K05754]
- ARPC5 (110206853): actin related protein 2/3 complex, subunit 5 [K05754]
- ARPC4 (110204853): actin related protein 2/3 complex, subunit 4 [K05755]
- ARPC3 (110196854): actin related protein 2/3 complex, subunit 3 [K05756]
- ARPC1A (110223188): actin related protein 2/3 complex, subunit 1A/1B [K05757]
- ARPC1B (110223189): actin related protein 2/3 complex, subunit 1A/1B [K05757]
- ARPC2 (110219435): actin related protein 2/3 complex, subunit 2 [K05758]
- 110193990: cofilin-2-like isoform X1 [K05765]
- CFL1 (110195431): cofilin-1 [K05765]
- CFL2 (110199878): cofilin-2 [K05765]
- 110214261: LOW QUALITY PROTEIN: cofilin-2-like [K05765]
- GSN (110211341): LOW QUALITY PROTEIN: gelsolin [K05768]
- SCIN (110217585): adseverin isoform X1 [K05768]
- LYN (110221373): tyrosine-protein kinase Lyn isoform X1 [K05854; EC 2.7.10.2]
- SYK (110203252): tyrosine-protein kinase SYK isoform X1 [K05855; EC 2.7.10.2]
- PLCG2 (110212621): 1-phosphatidylinositol 4,5-bisphosphate phosphodiesterase gamma-2 [K05859; EC 3.1.4.11]
- PRKCD (110197529): novel protein kinase C delta type [K06068; EC 2.7.11.13]
- LOC110193066 (110193066): WAS protein family, member 3 [K06083]
- LOC110200008 (110200008): WAS protein family, member 3 [K06083]
- WASF3 (110215577): WAS protein family, member 3 [K06083]
- VASP (110203322): vasodilator-stimulated phosphoprotein isoform X1 [K06274]
- LOC110209910 (110209910): low affinity immunoglobulin gamma Fc region receptor III-like [K06463]
- LOC110209907 (110209907): low affinity immunoglobulin gamma Fc region receptor III-like isoform X1 [K06472]
- LOC110209911 (110209911): low affinity immunoglobulin gamma Fc region receptor III-like isoform X1 [K06472]
- 110204354: LOW QUALITY PROTEIN: receptor-type tyrosine-protein phosphatase C-like [K06478; EC 3.1.3.48]
- PTPRC (110219580): LOW QUALITY PROTEIN: receptor-type tyrosine-protein phosphatase C [K06478; EC 3.1.3.48]
- LOC110214297 (110214297): immunoglobulin heavy chain [K06856]
- LOC110214304 (110214304): immunoglobulin heavy chain [K06856]
- LAT (110222055): linker for activation of T cells family member 1 [K07362]
- RAC2 (110205748): ras-related C3 botulinum toxin substrate 2 [K07860]
- ARF6 (110211777): ADP-ribosylation factor 6 [K07941]
- NCF1 (110221265): neutrophil cytosol factor 1 isoform X1 [K08011]
- GAB2 (110198119): GRB2-associated-binding protein 2 [K08091]
- HCK (110211423): hemopoietic cell kinase [K08893; EC 2.7.10.2]
- ASAP3 (110206048): Arf-GAP with SH3 domain, ANK repeat and PH domain-containing protein [K12488]
- ASAP2 (110212607): Arf-GAP with SH3 domain, ANK repeat and PH domain-containing protein [K12488]
- ASAP1 (110216065): Arf-GAP with SH3 domain, ANK repeat and PH domain-containing protein [K12488]
- MYO10 (110223241): unconventional myosin-X isoform X1 [K12559]
- 110209906: low affinity immunoglobulin gamma Fc region receptor II-like [K12560]
- MARCKS (110222893): myristoylated alanine-rich C-kinase substrate [K12561]
- AMPH (110192904): amphiphysin [K12562]
- BIN1 (110194707): amphiphysin [K12562]
- MARCKSL1 (110206264): MARCKS-related protein [K13536]
- DOCK1 (110198948): dedicator of cytokinesis protein 1 isoform X1 [K13708]
- INPPL1 (110195040): phosphatidylinositol 3,4,5-trisphosphate 5-phosphatase 2 isoform X1 [K15909; EC 3.1.3.86]
- PLA2G4A (110206877): cytosolic phospholipase A2 isoform X1 [K16342; EC 3.1.1.4]
- PLA2G4C (110219868): cytosolic phospholipase A2 gamma [K16342; EC 3.1.1.4]
- PLA2G4D (110223640): cytosolic phospholipase A2 delta [K16342; EC 3.1.1.4]
- PLA2G4B (110223689): LOW QUALITY PROTEIN: cytosolic phospholipase A2 beta-like [K16342; EC 3.1.1.4]
- PLA2G4F (110223735): LOW QUALITY PROTEIN: cytosolic phospholipase A2 zeta [K16342; EC 3.1.1.4]
- PLA2G4E (110223736): cytosolic phospholipase A2 epsilon isoform X1 [K16342; EC 3.1.1.4]
- PLA2G6 (110205775): 85/88 kDa calcium-independent phospholipase A2 isoform X1 [K16343; EC 3.1.1.4]
- ACTR2 (110207677): actin-related protein 2 [K17260]
- PRKCE (110218526): novel protein kinase C epsilon type [K18050; EC 2.7.11.13]
- ACTR3 (110223749): actin-related protein 3 [K18584]
- ACTR3B (110223889): actin-related protein 3B isoform X1 [K18584]
- PRKCB (110214622): protein kinase C beta type isoform X1 [K19662; EC 2.7.11.13]
- PRKCG (110220182): LOW QUALITY PROTEIN: protein kinase C gamma type [K19663; EC 2.7.11.13]
- DNM2 (110214222): dynamin 2 [K23484; EC 3.6.5.5]
